# Vesicle trafficking > post-Golgi trafficking > vesicle tethering > GARP/EARP complexes

Organism: Lactuca sativa
Source: MapMan bin assignment (PLAZA 5.0)

Vesicle trafficking > post-Golgi trafficking > vesicle tethering > GARP/EARP complexes > component VPS51/UNH (1):
Lsat_1_v5_gn_1_35460

Vesicle trafficking > post-Golgi trafficking > vesicle tethering > GARP/EARP complexes > component VPS52/POK (1):
Lsat_1_v5_gn_6_109860

Vesicle trafficking > post-Golgi trafficking > vesicle tethering > GARP/EARP complexes > component VPS53/HIT1 (4):
- Lsat_1_v5_gn_6_88940
- Lsat_1_v5_gn_3_133361
- Lsat_1_v5_gn_8_87740
- Lsat_1_v5_gn_7_7561

Vesicle trafficking > post-Golgi trafficking > vesicle tethering > GARP/EARP complexes > GARP-specific component VPS54 (6):
Lsat_1_v5_gn_0_13620, Lsat_1_v5_gn_0_25080, Lsat_1_v5_gn_2_79640, Lsat_1_v5_gn_3_92020, Lsat_1_v5_gn_7_35621, Lsat_1_v5_gn_9_116960

Vesicle trafficking > post-Golgi trafficking > vesicle tethering > GARP/EARP complexes > EARP-specific component Syndetin-like (2):
Lsat_1_v5_gn_2_99000, Lsat_1_v5_gn_6_42101

Identifier: 22.3.4.8
Parent bin: Vesicle trafficking > post-Golgi trafficking > vesicle tethering
Child terms with annotated genes: Vesicle trafficking > post-Golgi trafficking > vesicle tethering > GARP/EARP complexes > component VPS51/UNH (1); Vesicle trafficking > post-Golgi trafficking > vesicle tethering > GARP/EARP complexes > component VPS52/POK (1); Vesicle trafficking > post-Golgi trafficking > vesicle tethering > GARP/EARP complexes > component VPS53/HIT1 (4); Vesicle trafficking > post-Golgi trafficking > vesicle tethering > GARP/EARP complexes > GARP-specific component VPS54 (6); Vesicle trafficking > post-Golgi trafficking > vesicle tethering > GARP/EARP complexes > EARP-specific component Syndetin-like (2)
